Malonyl-CoA biosynthesis in Roseovarius azorensis

Class: Lipid metabolism. Proteins placed by automatic annotation (unreviewed entries).

Sub-pathway: malonyl-CoA from acetyl-CoA
Step 1 of 1: biotin carboxylase (EC 6.3.4.14). Genes: SAMN05443999_104148 (A0A1H7NIC3)
  N(6)-biotinyl-L-lysyl-[protein] + hydrogencarbonate + ATP = N(6)-carboxybiotinyl-L-lysyl-[protein] + ADP + phosphate + H(+) [RHEA:13501]
Step 1 of 1: acetyl-CoA carboxytransferase (EC 2.1.3.15). Genes: accD (SAMN05443999_106106, A0A1H7R9G7), accA (SAMN05443999_106102, A0A1H7R9I9)
  N(6)-carboxybiotinyl-L-lysyl-[protein] + acetyl-CoA = N(6)-biotinyl-L-lysyl-[protein] + malonyl-CoA [RHEA:54728]
